Protein homeostasis > proteolysis > metallopeptidase activities > FtsH endopeptidase activities > FtsH mitochondrial protease complexes > FtsH3/10 matrix-AAA protease heterodimers
Daucus carota, MapMan bin assignment (PLAZA 5.0)

Identifier: 19.4.5.8.1.2
Parent bin: Protein homeostasis > proteolysis > metallopeptidase activities > FtsH endopeptidase activities > FtsH mitochondrial protease complexes
Child terms with annotated genes: Protein homeostasis > proteolysis > metallopeptidase activities > FtsH endopeptidase activities > FtsH mitochondrial protease complexes > FtsH3/10 matrix-AAA protease heterodimers > component Fts3/10 (2); Protein homeostasis > proteolysis > metallopeptidase activities > FtsH endopeptidase activities > FtsH mitochondrial protease complexes > FtsH3/10 matrix-AAA protease heterodimers > component prohibitin (2)

Protein homeostasis > proteolysis > metallopeptidase activities > FtsH endopeptidase activities > FtsH mitochondrial protease complexes > FtsH3/10 matrix-AAA protease heterodimers > component Fts3/10 (2):
- DCAR_007438
- DCAR_010405

Protein homeostasis > proteolysis > metallopeptidase activities > FtsH endopeptidase activities > FtsH mitochondrial protease complexes > FtsH3/10 matrix-AAA protease heterodimers > component prohibitin (2):
DCAR_015079 DCAR_011295
